# RNA processing > organelle machinery > RNA modification > tRNA modification > MnmA pathway > tRNA thiouridylase

Organism: Triticum dicoccoides
Source: MapMan bin assignment (PLAZA 5.0)

Genes assigned to this bin (6):
- TRIDC4AG001790
- TRIDC4BG032390
- TRIDC4BG049760
- TRIDC4BG049810
- TRIDC4BG049820
- TRIDC5BG037910

Identifier: 16.11.3.1.1.1
Parent bin: RNA processing > organelle machinery > RNA modification > tRNA modification > MnmA pathway
